Organism: Leptosomus discolor. Proteins placed by automatic annotation (unreviewed entries).

Sub-pathway: (R)-mevalonate from acetyl-CoA
Step 2 of 3: hydroxymethylglutaryl-CoA synthase (EC 2.3.3.10). Genes: N330_08831 (A0A091PGX9)
  acetoacetyl-CoA + acetyl-CoA + H2O = (3S)-3-hydroxy-3-methylglutaryl-CoA + CoA + H(+) [RHEA:10188]
Step 3 of 3: hydroxymethylglutaryl-CoA reductase (NADPH) (EC 1.1.1.34). Genes: N330_10499 (A0A091P9T4)
  (R)-mevalonate + 2 NADP(+) + CoA = (3S)-3-hydroxy-3-methylglutaryl-CoA + 2 NADPH + 2 H(+) [RHEA:15989]

Pathway: (R)-mevalonate biosynthesis (metabolic intermediate biosynthesis) in Leptosomus discolor.
